Transferases: transferring phosphorus-containing groups (EC 2.7) in the metabolic network rhea_AGRFC of Agrobacterium fabrum (strain C58 / ATCC 33970) (Agrobacterium tumefaciens (strain C58))

- glutamate 5-kinase: ADP + L-glutamyl 5-phosphate <=> ATP + L-glutamate [generic compartment 1]. Genes: proB. EC 2.7.2.11
- hydroxyethylthiazole kinase: ADP + H(+) + 4-methyl-5-(2-phosphooxyethyl)-thiazole <=> ATP + 5-(2-hydroxyethyl)-4-methylthiazole [generic compartment 1]. Genes: ATU_RS15190. EC 2.7.1.50
- homoserine kinase: ADP + O-phospho-L-homoserine + H(+) <=> ATP + L-homoserine [generic compartment 1]. Genes: ATU_RS03825. EC 2.7.1.39
- pantothenate kinase: ADP + H(+) + (R)-4'-phosphopantothenate <=> ATP + (R)-pantothenate [generic compartment 1]. Genes: coaA. EC 2.7.1.33
- thymidine kinase: ADP + H(+) + dTMP <=> ATP + thymidine [generic compartment 1]. Genes: ATU_RS11135. EC 2.7.1.21
- anhydro-N-acetylmuramic acid kinase: N-acetyl-beta-D-muramate 6-phosphate + ADP + H(+) <=> ATP + 1,6-anhydro-N-acetyl-beta-muramate + H2O [generic compartment 1]. Genes: ATU_RS08945. EC 2.7.1.170
- 4-(cytidine 5'-diphospho)-2-C-methyl-D-erythritol kinase: ADP + 4-CDP-2-C-methyl-D-erythritol 2-phosphate + H(+) <=> ATP + 4-CDP-2-C-methyl-D-erythritol [generic compartment 1]. Genes: ATU_RS03095. EC 2.7.1.148
- 2-C-methyl-D-erythritol 4-phosphate cytidylyltransferase: CTP + H(+) + 2-C-methyl-D-erythritol 4-phosphate <=> diphosphate + 4-CDP-2-C-methyl-D-erythritol [generic compartment 1]. Genes: ATU_RS07110. EC 2.7.7.60
- tRNA nucleotidyltransferase: tRNA(n) + a ribonucleoside 5'-diphosphate <=> tRNA(n+1) + phosphate [generic compartment 1]. Genes: rph. EC 2.7.7.56
- holo-[acyl-carrier-protein] synthase: holo-[ACP] + adenosine 3',5'-bisphosphate <=> apo-[ACP] + CoA [generic compartment 1]. Genes: acpS. EC 2.7.8.7
- [protein-PII] uridylyltransferase: [protein-PII]-L-tyrosine + UTP <=> [protein-PII]-uridylyl-L-tyrosine + diphosphate [generic compartment 1]. Genes: ATU_RS01660. EC 2.7.7.59
- phosphatidylcholine synthase: CMP + a 1,2-diacyl-sn-glycero-3-phosphocholine <=> a CDP-1,2-diacyl-sn-glycerol + choline [generic compartment 1]. Genes: pcsA. EC 2.7.8.24
- nucleoside-diphosphate kinase: ADP + a ribonucleoside 5'-triphosphate <=> ATP + a ribonucleoside 5'-diphosphate [generic compartment 1]. Genes: ndk. EC 2.7.4.6
- [glutamine synthetase] adenylyltransferase: [glutamine synthetase]-L-tyrosine + ATP <=> [glutamine synthetase]-O(4)-(5'-adenylyl)-L-tyrosine + diphosphate [generic compartment 1]. Genes: ATU_RS04870. EC 2.7.7.42
- ATP-polyphosphate phosphotransferase: [phosphate](n+1) + ADP <=> [phosphate](n) + ATP [generic compartment 1]. Genes: ppk2. EC 2.7.4.1
- DNA-directed RNA polymerase: RNA(n) + a ribonucleoside 5'-triphosphate <=> diphosphate + RNA(n+1) [generic compartment 1]. Genes: ATU_RS09395 or rpoB or rpoC or rpoZ. EC 2.7.7.6
- polyribonucleotide nucleotidyltransferase: RNA(n) + a ribonucleoside 5'-diphosphate <=> RNA(n+1) + phosphate [generic compartment 1]. Genes: pnp. EC 2.7.7.8
- DNA-directed DNA polymerase: diphosphate + DNA(n+1) <=> DNA(n) + a 2'-deoxyribonucleoside 5'-triphosphate [generic compartment 1]. Genes: ATU_RS14900 or ATU_RS24430 or ATU_RS23465 or ATU_RS06370 or dinB. EC 2.7.7.7
- 3-deoxy-manno-octulosonate cytidylyltransferase: CTP + 3-deoxy-alpha-D-manno-oct-2-ulosonate <=> diphosphate + CMP-3-deoxy-beta-D-manno-octulosonate [generic compartment 1]. Genes: ATU_RS00485. EC 2.7.7.38
- [pyruvate, phosphate dikinase] kinase: N(tele)-phospho-L-histidyl/L-threonyl-[pyruvate, phosphate dikinase] + ADP <=> N(tele)-phospho-L-histidyl/O-phospho-L-threonyl-[pyruvate, phosphate dikinase] + AMP [generic compartment 1]. Genes: ATU_RS00005. EC 2.7.11.32
- ([Pyruvate, phosphate dikinase] phosphate) phosphotransferase: N(tele)-phospho-L-histidyl/L-threonyl-[pyruvate, phosphate dikinase] + diphosphate <=> N(tele)-phospho-L-histidyl/O-phospho-L-threonyl-[pyruvate, phosphate dikinase] + phosphate [generic compartment 1]. Genes: ATU_RS00005. EC 2.7.4.27
- [glutamine synthetase]-adenylyl-L-tyrosine phosphorylase: [glutamine synthetase]-L-tyrosine + ADP <=> [glutamine synthetase]-O(4)-(5'-adenylyl)-L-tyrosine + phosphate [generic compartment 1]. Genes: ATU_RS04870. EC 2.7.7.89
- nucleoside-diphosphate kinase: ADP + a 2'-deoxyribonucleoside 5'-triphosphate <=> ATP + a 2'-deoxyribonucleoside 5'-diphosphate [generic compartment 1]. Genes: ndk. EC 2.7.4.6
- protein adenylyltransferase: L-tyrosyl-[protein] + ATP <=> O-(5'-adenylyl)-L-tyrosyl-[protein] + diphosphate [generic compartment 1]. Genes: ATU_RS04665. EC 2.7.7.108
- protein adenylyltransferase: L-threonyl-[protein] + ATP <=> 3-O-(5'-adenylyl)-L-threonyl-[protein] + diphosphate [generic compartment 1]. Genes: ATU_RS04665. EC 2.7.7.108
- protein adenylyltransferase: 3-O-(5'-adenylyl)-L-seryl-[protein] + diphosphate <=> L-seryl-[protein] + ATP [generic compartment 1]. Genes: ATU_RS04665. EC 2.7.7.108
- guanylate kinase: GMP + ATP <=> GDP + ADP [generic compartment 1]. Genes: gmk. EC 2.7.4.8
- nicotinate-nucleotide adenylyltransferase: deamido-NAD(+) + diphosphate <=> nicotinate beta-D-ribonucleotide + ATP + H(+) [generic compartment 1]. Genes: ATU_RS13525. EC 2.7.7.18
- ribose 1,5-bisphosphate phosphokinase: ADP + 5-phospho-alpha-D-ribose 1-diphosphate <=> ATP + alpha-D-ribose 1,5-bisphosphate [generic compartment 1]. Genes: phnN. EC 2.7.4.23
- sulfate adenylyltransferase: adenosine 5'-phosphosulfate + diphosphate <=> ATP + H(+) + sulfate [generic compartment 1]. Genes: cysD or cysN. EC 2.7.7.4
- UMP kinase: UDP + ADP <=> UMP + ATP [generic compartment 1]. Genes: pyrH. EC 2.7.4.22
- ribose-phosphate diphosphokinase: alpha-D-ribofuranose 5-phosphate + ATP <=> 5-phospho-alpha-D-ribose 1-diphosphate + AMP + 3 H(+) [generic compartment 1]. Genes: ATU_RS10820. EC 2.7.6.1
- pantetheine-phosphate adenylyltransferase: 3'-dephospho-CoA + diphosphate <=> ATP + H(+) + (R)-4'-phosphopantetheine [generic compartment 1]. Genes: coaD. EC 2.7.7.3
- (d)CMP kinase: CDP + ADP <=> CMP + ATP [generic compartment 1]. Genes: cmk. EC 2.7.4.25
- dephospho-CoA kinase: 3'-dephospho-CoA + ATP <=> ADP + CoA + H(+) [generic compartment 1]. Genes: coaE. EC 2.7.1.24
- phosphoglycerate kinase: (2R)-3-phospho-glyceroyl phosphate + ADP <=> ATP + (2R)-3-phosphoglycerate [generic compartment 1]. Genes: ATU_RS17370. EC 2.7.2.3
- glycerol kinase: ADP + sn-glycerol 3-phosphate + H(+) <=> ATP + glycerol [generic compartment 1]. Genes: glpK. EC 2.7.1.30
- UDP-N-acetylglucosamine diphosphorylase: UTP + N-acetyl-alpha-D-glucosamine 1-phosphate + H(+) <=> diphosphate + UDP-N-acetyl-alpha-D-glucosamine [generic compartment 1]. Genes: glmU. EC 2.7.7.23
- phospho-N-acetylmuramoyl-pentapeptide-transferase: UMP + di-trans,octa-cis-undecaprenyl diphospho-N-acetyl-alpha-D-muramoyl-L-alanyl-D-glutamyl-meso-2,6-diaminopimeloyl-D-alanyl-D-alanine <=> di-trans,octa-cis-undecaprenyl phosphate + UDP-N-acetyl-alpha-D-muramoyl-L-alanyl-gamma-D-glutamyl-meso-2,6-diaminopimeloyl-D-alanyl-D-alanine [generic compartment 1]. Genes: mraY. EC 2.7.8.13
- molybdenum cofactor guanylyltransferase: GTP + Mo-molybdopterin + H(+) <=> diphosphate + Mo-molybdopterin guanine dinucleotide [generic compartment 1]. Genes: mobA. EC 2.7.7.77
- glucose-1-phosphate adenylyltransferase: diphosphate + ADP-alpha-D-glucose <=> alpha-D-glucose 1-phosphate + ATP + H(+) [generic compartment 1]. Genes: glgC. EC 2.7.7.27
- tagatose kinase: ADP + H(+) + keto-D-tagatose 6-phosphate <=> keto-D-tagatose + ATP [generic compartment 1]. Genes: ATU_RS14605. EC 2.7.1.101
- glucokinase: ADP + D-glucose 6-phosphate + H(+) <=> D-glucose + ATP [generic compartment 1]. Genes: ATU_RS00880. EC 2.7.1.2
- acetylglutamate kinase: ADP + N-acetyl-L-glutamyl 5-phosphate <=> ATP + N-acetyl-L-glutamate [generic compartment 1]. Genes: argB. EC 2.7.2.8
- tetraacyldisaccharide 4'-kinase: ADP + a lipid IVA <=> a lipid A disaccharide + ATP [generic compartment 1]. Genes: lpxK. EC 2.7.1.130
- adenylate kinase: 2 ADP <=> AMP + ATP [generic compartment 1]. Genes: ATU_RS09410. EC 2.7.4.3
- (d)CMP kinase: ADP + dCDP <=> ATP + dCMP [generic compartment 1]. Genes: cmk. EC 2.7.4.25
- dTMP kinase: ADP + dTDP <=> ATP + dTMP [generic compartment 1]. Genes: tmk. EC 2.7.4.9
